Pathway: Glutathione metabolism - Pseudactinotalea sp. HY158
KEGG pathway psei00480
Organism: Pseudactinotalea sp. HY158 (Prokaryotes > Bacteria > Actinomycetota > Pseudactinotalea)
Projected from a reference pathway through KEGG orthologs, so not all of it need apply to this organism.
Class: Metabolism > Metabolism of other amino acids

Reactions:
L-Glutamate => gamma-L-Glutamyl-L-cysteine. ATP + L-Glutamate + L-Cysteine <=> ADP + Orthophosphate + gamma-L-Glutamyl-L-cysteine (R00894, EC 6.3.2.2). Catalysed by glutamate---cysteine ligase / carboxylate-amine ligase: GCE65_13405.
5-Oxoproline => L-Glutamate. ATP + 5-Oxoproline + 2 H2O <=> ADP + Orthophosphate + L-Glutamate (R00251, EC 3.5.2.9). Catalysed by 5-oxoprolinase (ATP-hydrolysing) subunit A: pxpA (GCE65_04960).
Cys-Gly => Glycine + L-Cysteine. Cys-Gly + H2O <=> L-Cysteine + Glycine (R00899, EC 3.4.11.1, 3.4.11.2). Catalysed by leucyl aminopeptidase: GCE65_08105, GCE65_12880; aminopeptidase N: pepN (GCE65_04850).
R-S-Cysteinylglycine => S-Substituted L-cysteine + Glycine. R-S-Cysteinylglycine + H2O <=> S-Substituted L-cysteine + Glycine (R04951, EC 3.4.11.1, 3.4.11.2). Catalysed by leucyl aminopeptidase: GCE65_08105, GCE65_12880; aminopeptidase N: pepN.
NADP+ => NADPH. Isocitrate + NADP+ <=> 2-Oxoglutarate + CO2 + NADPH + H+ (R00267, EC 1.1.1.42). Catalysed by isocitrate dehydrogenase: GCE65_13185.
NADP+ => NADPH. 6-Phospho-D-gluconate + NADP+ <=> D-Ribulose 5-phosphate + CO2 + NADPH + H+ (R01528, EC 1.1.1.44). Catalysed by 6-phosphogluconate dehydrogenase: gnd (GCE65_00015), gndA (GCE65_08710).
NADP+ => NADPH. beta-D-Glucose 6-phosphate + NADP+ <=> D-Glucono-1,5-lactone 6-phosphate + NADPH + H+ (R02736, EC 1.1.1.363, 1.1.1.49). Catalysed by glucose-6-phosphate 1-dehydrogenase: GCE65_06710, GCE65_09595.
